Gut microbiome atlas model msp_0658: Phenylpropanoid biosynthesis
Organism: unclassified Bacteroides (metagenomic species pangenome msp_0658)
4 reactions.
The model file names no subsystems; reactions are grouped by the subsystem or pathway that their identifiers have in BiGG, VMH, KEGG or MetaCyc, so a group may be only a fragment of its pathway.

1. phenylacrylic acid decarboxylase, EC 4.1.1.-
   H+ + 4-Coumarate -> CO2 + 4-Vinylphenol  (cytosol)

2. rxn02415, EC 4.1.1.-
   H+ + Caffeate -> CO2 + 3,4-Dihydroxystyrene  (cytosol)

3. beta-D-Glucosyl-2-coumarinate glucohydrolase, EC 3.2.1.21
   H2O + beta-D-Glucosyl-2-coumarinate -> D-Glucose + 2-Coumarinate  (cytosol)

4. S-adenosyl-L-methionine:caffeoyl-CoA 3-O-methyltransferase, EC 2.1.1.104
   S-Adenosyl-L-methionine + 5-Hydroxyferuloyl-CoA <-> S-Adenosyl-homocysteine + H+ + Sinapoyl-CoA  (cytosol)